Organism: Thomasclavelia spiroformis DSM 1552. Proteins placed by automatic annotation (unreviewed entries).

Sub-pathway: 2-oxobutanoate from L-threonine
Step 1 of 1: threonine ammonia-lyase (EC 4.3.1.19). Genes: ilvA (CLOSPI_00160, B1BZ03)
  L-threonine = 2-oxobutanoate + NH4(+) [RHEA:22108]

Sub-pathway: L-isoleucine from 2-oxobutanoate
Step 1 of 4: acetolactate synthase (EC 2.2.1.6). Genes: ilvN (CLOSPI_02507, B1C4Q2), ilvB (CLOSPI_02513, B1C4Q8)
  2 pyruvate + H(+) = (2S)-2-acetolactate + CO2 [RHEA:25249]
Step 2 of 4: ketol-acid reductoisomerase (NADP(+)) (EC 1.1.1.86); ketol-acid reductoisomerase [NAD(P)(+)] (EC 1.1.1.383). Genes: ilvC (CLOSPI_02508, B1C4Q3)
  (2R)-2,3-dihydroxy-3-methylbutanoate + NADP(+) = (2S)-2-acetolactate + NADPH + H(+) [RHEA:22068]
  (2R,3R)-2,3-dihydroxy-3-methylpentanoate + NADP(+) = (S)-2-ethyl-2-hydroxy-3-oxobutanoate + NADPH + H(+) [RHEA:13493]
Step 3 of 4: dihydroxy-acid dehydratase (EC 4.2.1.9). Genes: ilvD (CLOSPI_02512, B1C4Q7)
  (2R,3R)-2,3-dihydroxy-3-methylpentanoate = (S)-3-methyl-2-oxopentanoate + H2O [RHEA:27694]
  (2R)-2,3-dihydroxy-3-methylbutanoate = 3-methyl-2-oxobutanoate + H2O [RHEA:24809]
Step 4 of 4: branched-chain-amino-acid transaminase (EC 2.6.1.42). Genes: ilvE (CLOSPI_01344, B1C287)
  L-isoleucine + 2-oxoglutarate = (S)-3-methyl-2-oxopentanoate + L-glutamate [RHEA:24801]
  L-valine + 2-oxoglutarate = 3-methyl-2-oxobutanoate + L-glutamate [RHEA:24813]
  L-leucine + 2-oxoglutarate = 4-methyl-2-oxopentanoate + L-glutamate [RHEA:18321]

Pathway: L-isoleucine biosynthesis (amino-acid biosynthesis) in Thomasclavelia spiroformis DSM 1552.
